Menaquinone biosynthesis in Maridesulfovibrio gilichinskyi

Class: Quinol/quinone metabolism. Proteins placed by automatic annotation (unreviewed entries).

Sub-pathway: menaquinol from 1,4-dihydroxy-2-naphthoate
Step 1 of 2: 1,4-dihydroxy-2-naphthoate polyprenyltransferase (EC 2.5.1.74). Genes: menA (SAMN06295933_0634, A0A1X7CBQ9)
  an all-trans-polyprenyl diphosphate + 1,4-dihydroxy-2-naphthoate + H(+) = a 2-demethylmenaquinol + CO2 + diphosphate [RHEA:26478]
Step 2 of 2: demethylmenaquinone methyltransferase (EC 2.1.1.163). Genes: menG (SAMN06295933_1165, A0A1X7CSU7)
  a 2-demethylmenaquinol + S-adenosyl-L-methionine = a menaquinol + S-adenosyl-L-homocysteine + H(+) [RHEA:42640]

Not placed at a step:
Member: futalosine hydrolase (EC 3.2.2.26). Genes: mqnB (SAMN06295933_1168, A0A1X7CRY4)
  futalosine + H2O = dehypoxanthine futalosine + hypoxanthine [RHEA:25904]
Member: aminodeoxyfutalosine synthase (EC 2.5.1.120). Genes: mqnE (SAMN06295933_1631, A0A1X7D405)
  3-[(1-carboxyvinyl)-oxy]benzoate + S-adenosyl-L-methionine + H2O = 6-amino-6-deoxyfutalosine + hydrogencarbonate + L-methionine + H(+) [RHEA:33075]
Member: cyclic dehypoxanthinyl futalosine synthase (EC 1.21.98.1). Genes: mqnC (SAMN06295933_1630, A0A1X7D3X8)
  dehypoxanthine futalosine + S-adenosyl-L-methionine = cyclic dehypoxanthinylfutalosinate + 5'-deoxyadenosine + L-methionine + H(+) [RHEA:33083]
Member: 5,8-dihydroxy-2-naphthoate synthase (EC 4.1.99.29). Genes: mqnD (SAMN06295933_1632, A0A1X7D438)
  cyclic dehypoxanthinylfutalosinate = 1,4-dihydroxy-6-naphthoate + dihydroxyacetone [RHEA:33087]
Member: chorismate dehydratase (EC 4.2.1.151). Genes: mqnA (SAMN06295933_1629, A0A1X7D408)
  chorismate = 3-[(1-carboxyvinyl)-oxy]benzoate + H2O [RHEA:40051]
Other members. Genes: SAMN06295933_1203 (A0A1X7CSK8)
